A KEGG organism pathway
Organism: Rhopalosiphum maidis (corn leaf aphid) (Eukaryotes > Animals > Insects > other Insecta)
Genes are placed on KEGG's reference pathway by orthology. The organism may not use every step.

[Interactions and regulation (reference wiring, genes placed by orthology)]
- 113548569 [BMP4] group (113548569 [BMP4], 113557330 [BMP4], 113558507 [BMP4], 113553177 [BMP4], 113556510 [BMP4]) activates 113553055 [BMPR1B]/113559341 [ACVR1].
- 113553055 [BMPR1B]/113559341 [ACVR1] activates 113549126 [SMAD1]/113559817 [SMAD1] by phosphorylation.
- 113553055 [BMPR1B]/113559341 [ACVR1] binds fra.
- 113553100 [INHBB] activates 113553055 [BMPR1B]/113559341 [ACVR1].
- Fe3+ binds 113557015 [TF].
- 113551879 [RGMB] binds 113553055 [BMPR1B]/113559341 [ACVR1].
- 113549126 [SMAD1]/113559817 [SMAD1] activates 113551348 [SMAD4]/113554935 [SMAD4].
- 113549193 [NBL1] inhibits gbb group (gbb, 113548569 [BMP4], 113557330 [BMP4], 113558507 [BMP4], 113553177 [BMP4], 113556510 [BMP4]).
- sog inhibits gbb group.
- 113554285 [NOG]/113552698 [NOG] inhibits gbb group.
- The complex of 113551348 [SMAD4]/113554935 [SMAD4] + 113549126 [SMAD1]/113559817 [SMAD1] induces expression of emc.
- rl inhibits 113549126 [SMAD1]/113559817 [SMAD1] and 113559507 [SMAD3].
- 113559507 [SMAD3] activates 113551348 [SMAD4]/113554935 [SMAD4].
- babo activates 113559507 [SMAD3] by phosphorylation.
- Dad inhibits 113559507 [SMAD3] and 113549126 [SMAD1]/113559817 [SMAD1].
- Dad binds Smurf.
- Smurf inhibits babo.
- Sara dissociates from 113559507 [SMAD3].
- The complex of 113551348 [SMAD4]/113554935 [SMAD4] + 113559507 [SMAD3] activates the complex of 113552999 [TFDP1]/113560666 [TFDP1] + 113553577 [E2F4_5] + 113560457 [RBL1].
- The complex of 113561270 [SKP1] + 113552893 [RBX1]/113556289 [RBX1] inhibits 113559507 [SMAD3].
- Snoo binds the complex of HDAC1 group (HDAC1, 113560246 [HDAC1_2], 113550358 [HDAC1_2], 113559602 [HDAC1_2], 113555486 [HDAC1_2], 113547844 [HDAC1_2], 113559353 [HDAC1_2], 113559772 [HDAC1_2], 113559773 [HDAC1_2]) + Sin3A.
- The complex of Snoo + HDAC1 group + Sin3A inhibits 113551348 [SMAD4]/113554935 [SMAD4].
- 113549950 [TGIF1] inhibits 113559507 [SMAD3].
- Fs inhibits 113553100 [INHBB].
- 113553100 [INHBB] activates put.
- 113559341 [ACVR1] activates 113559507 [SMAD3] by phosphorylation.
- mts/113557077 [PPP2R1]/Pp2A-29B activates 113551748 [RPS6KB] by dephosphorylation.
- The complex of 113551348 [SMAD4]/113554935 [SMAD4] + 113559507 [SMAD3] induces expression of 113549365 [PITX2].

[Genes]
- sog (113553455): dorsal-ventral patterning protein Sog [K04657]
- 113554285: noggin-1-like [K04658]
- 113552698: noggin-2-like [K04658]
- 113549193: neuroblastoma suppressor of tumorigenicity 1-like [K19558]
- Fs (113553026): follistatin-A isoform X1 [K04661]
- 113548569: protein decapentaplegic-like [K04662]
- 113557330: protein decapentaplegic-like [K04662]
- 113558507: protein decapentaplegic-like [K04662]
- 113553177: protein decapentaplegic-like [K04662]
- 113556510: protein decapentaplegic-like [K04662]
- 113553100: inhibin beta chain-like isoform X1 [K22687]
- 113557015: transferrin-like [K14736]
- gbb (113555730): protein 60A [K16621]
- loh (113553345): thrombospondin type-1 domain-containing protein 4 [K23377]
- 113553055: bone morphogenetic protein receptor type-1B-like [K13578; EC 2.7.11.30]
- 113559341: uncharacterized protein LOC113559341 [K04675; EC 2.7.11.30]
- fra (113559609): neogenin [K06766]
- 113551879: RGM domain family member B-like [K06847]
- babo (113550486): TGF-beta receptor type-1 isoform X1 [K04674; EC 2.7.11.30]
- put (113561320): activin receptor type-2B isoform X1 [K13596; EC 2.7.11.30]
- 113549126: protein mothers against dpp-like [K04676]
- 113559817: protein mothers against dpp-like [K04676]
- 113559507: mothers against decapentaplegic homolog 3-like [K23605]
- 113551348: mothers against decapentaplegic homolog 4-like [K04501]
- 113554935: mothers against decapentaplegic homolog 4-like isoform X1 [K04501]
- Dad (113555119): mothers against decapentaplegic homolog 6 [K04677]
- Smurf (113551125): E3 ubiquitin-protein ligase SMURF2 [K04678; EC 2.3.2.26]
- Sara (113549526): zinc finger FYVE domain-containing protein 9 [K04679]
- 113552893: RING-box protein 1A [K03868; EC 2.3.2.32]
- 113556289: RING-box protein 1-like [K03868; EC 2.3.2.32]
- 113561270: S-phase kinase-associated protein 1-like [K03094]
- rl (113551251): mitogen-activated protein kinase 1 [K04371; EC 2.7.11.24]
- 113557408: ras-like GTP-binding protein Rho1 [K04513]
- 113550249: ras-like GTP-binding protein Rho1 [K04513]
- 113550250: ras-like GTP-binding protein Rho1 [K04513]
- 113557077: probable serine/threonine-protein phosphatase PP2A regulatory subunit [K03456]
- Pp2A-29B (113551259): serine/threonine-protein phosphatase 2A 65 kDa regulatory subunit A alpha isoform [K03456]
- mts (113551529): serine/threonine-protein phosphatase 2A catalytic subunit alpha isoform [K04382; EC 3.1.3.16]
- 113551748: ribosomal protein S6 kinase beta-2-like [K04688; EC 2.7.11.1]
- emc (113552049): uncharacterized protein LOC113552049 [K17696]
- 113560457: retinoblastoma-like protein 1 [K04681]
- 113553577: transcription factor E2F5-like [K04682]
- 113552999: transcription factor Dp-1-like [K04683]
- 113560666: transcription factor Dp-1-like [K04683]
- 113559283: histone acetyltransferase p300-like [K04498; EC 2.3.1.48]
- Snoo (113554475): ski oncogene [K26503]
- Sin3A (113557548): paired amphipathic helix protein Sin3b [K11644]
- 113560246: histone deacetylase Rpd3-like isoform X1 [K06067; EC 3.5.1.98]
- HDAC1 (113550565): histone deacetylase Rpd3 [K06067; EC 3.5.1.98]
- 113550358: histone deacetylase Rpd3-like [K06067; EC 3.5.1.98]
- 113559602: histone deacetylase Rpd3-like isoform X1 [K06067; EC 3.5.1.98]
- 113555486: histone deacetylase Rpd3-like [K06067; EC 3.5.1.98]
- 113547844: histone deacetylase Rpd3-like [K06067; EC 3.5.1.98]
- 113559353: histone deacetylase Rpd3-like [K06067; EC 3.5.1.98]
- 113559772: histone deacetylase Rpd3-like isoform X1 [K06067; EC 3.5.1.98]
- 113559773: LOW QUALITY PROTEIN: histone deacetylase Rpd3-like [K06067; EC 3.5.1.98]
- 113549950: homeobox protein TGIF2-like [K19383]
- 113549365: pituitary homeobox homolog Ptx1-like [K04686]

The pathway described above: TGF-beta signaling pathway - Rhopalosiphum maidis (corn leaf aphid)
KEGG pathway rmd04350
Class: Environmental Information Processing > Signal transduction
